# RNA biosynthesis > RNA polymerase II-dependent transcription > transcription co-activation > TFIId complex > component TAF7

Organism: Ananas comosus
Source: MapMan bin assignment (PLAZA 5.0)

Genes assigned to this bin (1):
- Aco005472

Identifier: 15.3.4.2.5
Parent bin: RNA biosynthesis > RNA polymerase II-dependent transcription > transcription co-activation > TFIId complex
